L-ascorbate biosynthesis VII (plants, D-galacturonate pathway)

Organism: Daucus carota subsp. Sativus
Source: CarrotCyc enzyme list, placed on PMN pathways by enzyme name (computationally predicted pathway/genome database)

Identifier: PWY-8143
Pathway class: Ascorbate Biosynthesis
Expected taxonomic range: Viridiplantae
References: PMID 18460785, 9620799, 12954627, 14976233, 14466265, 13363799, 10517845, 12524550, 20691085, 21984649

Summary (from the reference record of this pathway):
General Background L-ascorbate (ascorbic acid, vitamin C) is a reducing agent and antioxidant biosynthesized by plants, eukaryotic algae, some bacteria and many, but not all vertebrates.L-ascorbate is an essential vitamin in the diet of humans, non-human primates and certain other vertebrates that cannot biosynthesize it. These species rely on mechanisms for efficient uptake and recycling of this vitamin (see pathway ascorbate recycling (cytosolic)). A deficiency of vitamin C leads to the disorder scurvy. L-ascorbate is used in the pharmaceutical industry for the production of vitamin supplements, cosmetics and therapeutic preparations. It is also used in the food, beverage and animal feed industries. Reviewed in [PMID 16516325, 17222174]. In photosynthesizing plants and eukaryotic algae L-ascorbate has roles in metabolism, electron transport, the cell cycle and responses to pathogens and abiotic stress. When coupled with its redox system, the ascorbate/glutathione cycle, L-ascorbate can effectively regulate cellular hydrogen peroxide levels (see pathway ascorbate glutathione cycle) [PMID 18460785]. Interestingly, Cyanobacteriota do not possess any of the known enzymes for ascorbate biosynthesis, and minimize photo-oxidative stress using alternative mechanisms, such as peroxiredoxins, catalases and glutathione peroxidases, suggesting that the use of ascorbate evolved after the endosymbiotic acquisition of a cyanobacterial ancestor by a non-photosynthetic eukaryote [PMID 23109712, 25768426]. Ascorbate Biosynthesis in Plants Four different pathways for the biosynthesis of L-ascorbate have been described in plants. • The first plant pathway was suggested in 1998 by Wheeler et al [PMID 9620799]. The pathway starts from GDP-α-D-mannose and proceeds via the key intermediates L-galactopyranose and L-galactono-1,4-lactone (see L-ascorbate biosynthesis I (L-galactose pathway)). • A second pathway, known as the L-gulose pathway, also starts with GDP-α-D-mannose. However, that pathway proceeds via the key intermediates L-gulopyranose and L-gulono-1,4-lactone [PMID 12954627] (see L-ascorbate biosynthesis II (plants, L-gulose pathway)). • A third pathway was described from Fragaria x ananassa (strawberry). In that pathway L-ascorbate is formed from L-galactono-1,4-lactone, as in the first pathway. However, the pathway starts from D-galacturonate, and proceeds via L-galactonate [PMID 13363799, 12524550]. Tracer and feeding studies have also shown conversion of 6-O-methyl-β-D-galacturonate to L-ascorbate. (see L-ascorbate biosynthesis VII (plants, D-galacturonate pathway)). • A fourth pathway suggested that myo-inositol can also be channeled towards the production of L-ascorbate via EC 1.13.99.1, based on the effect of overexpressing the AT4G26260 gene. According to that proposal, D-glucuronate is reduced to L-gulonate, which is converted to L-ascorbate via L-gulono-1,4-lactone [PMID 14976233] (see L-ascorbate biosynthesis VI (plants, myo-inositol pathway)). About This Pathway Back in 1953 Isherwood et al described conversion of 6-O-methyl-β-D-galacturonate to L-ascorbate in Arabidopsis thaliana [PMID 13036892, 13126085]. Radiotracer [PMID 14466265] and biochemical evidence [PMID 13363799] suggested the enzymatic reduction of derivatives of D-galacturonate to L-galactonate by plant extracts. A 1999 study that looked at the biosynthesis of L-ascorbate in Arabidopsis thaliana by incubation with a range of potential biosynthetic precursors, analogs, and inhibitors confirmed that administration of 6-O-methyl-β-D-galacturonate to cultured cells substantially increases their L-ascorbate content [PMID 10517845]. Additional evidence for the existence of this pathway came with the demonstration that overexpression of EC 1.1.1.365, from Fragaria x ananassa (strawberry) in Arabidopsis thaliana plants results in increased levels of L-ascorbate [PMID 12524550]. This pathway utilizes sugars provided by the breakdown of cell walls to form L-ascorbate. The degradation of pectin releases 6-O-methyl-β-D-galacturonate, which is converted into D-galacturonate by methyl esterase. This is supported by the observation that the high L-ascorbate content found in tomato introgression lines IL124 compared with the parental M82 seems to be due to a higher expression of a pectinesterase and two polygalacturonases [PMID 20691085]. This pathway seems to be active mainly during fruit ripening in some species. In tomato, L-ascorbate synthesis in immature green fruit is enhanced only by the supply of L-galactose, whereas in red ripened fruits by feeding with either L-galactose and D-galacturonate [PMID 21984649].

Steps:
1. D-galactopyranuronate <=> aldehydo-D-galacturonate (RXN-14753; spontaneous)
2. aldehydo-D-galacturonate + NADPH + H+ => L-galactonate + NADP+ (EC 1.1.1.365; RXN-11151)
   no enzyme is linked to this step in the database
3. L-galactonate + H+ <=> L-galactono-1,4-lactone + H2O (EC 3.1.1; RXN-11152; location: cytosol, periplasm (sensu Gram-negative Bacteria))
   no enzyme is linked to this step in the database
4. 2 oxidized c-type cytochrome + L-galactono-1,4-lactone => L-ascorbate + 2 reduced c-type cytochrome + 3 H+ (EC 1.3.2.3; GALACTONOLACTONE-DEHYDROGENASE-RXN)
   enzyme: L-galactono-1,4-lactone dehydrogenase, encoded by DCAR_020543

Genes (1): DCAR_020543
